AGORA2 Burkholderia cepacia LO6: Phenylalanine metabolism
Organism: Burkholderia cepacia LO6
19 reactions and 26 genes.

reaction | equation | compartment | EC | gene rule | PMID
DDPA: 3-deoxy-D-arabino-heptulosonate 7-phosphate synthetase | D-Erythrose 4-phosphate + H2O + Phosphoenolpyruvate → 2-Dehydro-3-deoxy-D-arabino-heptonate 7-phosphate + phosphate | cytosol | 4.1.2.15 | unknown gene and (Burkholderia_cepacia_LO6__.RAST.CDS.3832 or Burkholderia_cepacia_LO6__.RAST.CDS.4483) and unknown gene | -
DHQS: 3-dehydroquinate synthase | 2-Dehydro-3-deoxy-D-arabino-heptonate 7-phosphate → 3-Dehydroquinate + phosphate | cytosol | 4.2.3.4 | Burkholderia_cepacia_LO6__.RAST.CDS.4207 | -
DHQTi: 3-dehydroquinate dehydratase, irreversible | 3-Dehydroquinate → 3-Dehydroshikimate + H2O | cytosol | 4.2.1.10 | Burkholderia_cepacia_LO6__.RAST.CDS.4281 or Burkholderia_cepacia_LO6__.RAST.CDS.4535 or Burkholderia_cepacia_LO6__.RAST.CDS.3977 | -
SHK3Dr: shikimate dehydrogenase | 3-Dehydroshikimate + H+ + NADPH ⇌ NADP+ + Shikimate | cytosol | 1.1.1.25 | (Burkholderia_cepacia_LO6__.RAST.CDS.4534 or Burkholderia_cepacia_LO6__.RAST.CDS.3971) or Burkholderia_cepacia_LO6__.RAST.CDS.4280 | -
SHKK: shikimate kinase | ATP + Shikimate → ADP + H+ + Shikimate 5-phosphate | cytosol | 2.7.1.71 | Burkholderia_cepacia_LO6__.RAST.CDS.4208 | -
PSCVT: 3-phosphoshikimate 1-carboxyvinyltransferase | Phosphoenolpyruvate + Shikimate 5-phosphate ⇌ 5-O-(1-Carboxyvinyl)-3-phosphoshikimate + phosphate | cytosol | 2.5.1.19 | Burkholderia_cepacia_LO6__.RAST.CDS.3530 | -
CHORS: chorismate synthase | 5-O-(1-Carboxyvinyl)-3-phosphoshikimate → chorismate + phosphate | cytosol | 4.2.3.5 | Burkholderia_cepacia_LO6__.RAST.CDS.3066 | -
CHORM: chorismate mutase | chorismate → Prephenate | cytosol | 5.4.99.5 | Burkholderia_cepacia_LO6__.RAST.CDS.3570 | -
LARGNAT: L-arogenate:2-oxoglutarate aminotransferase | L-Arogenate + Oxaloacetate ⇌ L-aspartate + Prephenate | cytosol | 2.6.1.57 | Burkholderia_cepacia_LO6__.RAST.CDS.2196 | -
PPNDH: prephenate dehydratase | H+ + Prephenate → CO2 + H2O + keto-phenylpyruvate | cytosol | 4.2.1.51 | Burkholderia_cepacia_LO6__.RAST.CDS.3532 or Burkholderia_cepacia_LO6__.RAST.CDS.999 | -
PHETA1: Phenylalanine Transaminase | 2-Oxoglutarate + L-phenylalanine ⇌ L-glutamate + keto-phenylpyruvate | cytosol | 2.6.1.1, 2.6.1.42, 2.6.1.5, 2.6.1.57, 2.6.1.58, 2.6.1.9 | Burkholderia_cepacia_LO6__.RAST.CDS.2196 or (unknown gene and (Burkholderia_cepacia_LO6__.RAST.CDS.1549 or Burkholderia_cepacia_LO6__.RAST.CDS.4173)) or (Burkholderia_cepacia_LO6__.RAST.CDS.2196 or Burkholderia_cepacia_LO6__.RAST.CDS.5636) | -
PPOR: Phenylpyruvate:Oxygen Oxidoreductase (Hydroxylating, Decarboxylating) | O2 + keto-phenylpyruvate → 2-Hydroxyphenylacetate + CO2 | cytosol | 1.13.11.27 | Burkholderia_cepacia_LO6__.RAST.CDS.5684 or Burkholderia_cepacia_LO6__.RAST.CDS.840 or Burkholderia_cepacia_LO6__.RAST.CDS.4282 | -
OP4ENH: 2-oxopent-4-enoate hydratase | H2O + 2-Oxopent-4-enoate → 4-Hydroxy-2-oxopentanoate | cytosol | 4.2.1.80 | Burkholderia_cepacia_LO6__.RAST.CDS.784 | -
PHE4MO: L-Phenylalanine,tetrahydrobiopterin:oxygen oxidoreductase | O2 + L-phenylalanine + 5,6,7,8-tetrahydrobiopterin → 6,7-dihydrobiopterin + H2O + L-tyrosine | cytosol | 1.14.16.1 | Burkholderia_cepacia_LO6__.RAST.CDS.1035 | -
PHETHPTOX2: L-Phenylalanine, Tetrahydrobiopterin:Oxygen Oxidoreductase (4-Hydroxylating) | O2 + L-phenylalanine + 5,6,7,8-tetrahydrobiopterin → 4a-hydroxytetrahydrobiopterin + L-tyrosine | cytosol | - | Burkholderia_cepacia_LO6__.RAST.CDS.1035 | -
r0545: Phenylacetaldehyde:NAD+ Oxidoreductase Phenylalanine Metabolism Styrene Degradation | H2O + NAD+ + phenylacetaldehyde → 2 H+ + NADH + phenylacetate | cytosol | 1.2.1.5 | Burkholderia_cepacia_LO6__.RAST.CDS.6044 | -
PACCOAL: Phenylacetate Coenzyme A Ligase | ATP + CoA + phenylacetate → AMP + phenylacetyl-CoA(4-) + Diphosphate | cytosol | 6.2.1.30 | Burkholderia_cepacia_LO6__.RAST.CDS.4049 | -
PHACOAO: predicted multicomponent oxygenase/reductase subunit for phenylacetic acid degradation | H2O + O2 + phenylacetyl-CoA(4-) → cis-dihydrodiol derivative of phenylacetyl-CoA | cytosol | 1.14.13.149 | - | -
KACOAT2: Beta-ketoadipyl-CoA thiolase | CoA + cis-dihydrodiol derivative of phenylacetyl-CoA + H2O → Acetyl-CoA + 3-hydroxyadipyl-CoA | cytosol | 2.3.1.16 | - | -